Transport, Inner Membrane in Acidiferrobacter thiooxydans ZJ
Subsystem of EMBL GEMs Acidiferrobacter thiooxydans ZJ, a genome-scale metabolic model of Acidiferrobacter thiooxydans ZJ. It holds 80 reactions and 16 genes.
The model file names no subsystems; reactions are grouped by the subsystem or pathway that their identifiers have in BiGG, VMH, KEGG or MetaCyc, so a group may be only a fragment of its pathway.

- 1,2-Diacyl-sn-glycerol (dihexadec-9-enoyl, n-C16:1) [periplasm] -> 1,2-Diacyl-sn-glycerol (dihexadec-9-enoyl, n-C16:1) [cytosol]. 1,2 diacylglycerol transport via flipping (periplasm to cytoplasm, n-C16:1), no gene assigned.
- 1,2-Diacyl-sn-glycerol (dioctadec-11-enoyl, n-C18:1) [periplasm] -> 1,2-Diacyl-sn-glycerol (dioctadec-11-enoyl, n-C18:1) [cytosol]. 1,2 diacylglycerol transport via flipping (periplasm to cytoplasm, n-C18:1), no gene assigned.
- 2-tetradec-7-enoyl-sn-glycerol 3-phosphate [periplasm] -> 2-tetradec-7-enoyl-sn-glycerol 3-phosphate [cytosol]. 2-Acyl-sn-glycero-3-phosphatidate (n-C14:1) transporter via facilitated diffusion (periplasm), no gene assigned.
- 2-Acyl-sn-glycero-3-phosphoethanolamine (n-C12:0) [periplasm] -> 2-Acyl-sn-glycero-3-phosphoethanolamine (n-C12:0) [cytosol]. 2-Acyl-sn-glycero-3-phosphoethanolamine (n-C12:0) transporter via facilitated diffusion (periplasm), no gene assigned.
- 2-Acyl-sn-glycero-3-phosphoethanolamine (n-C14:0) [periplasm] -> 2-Acyl-sn-glycero-3-phosphoethanolamine (n-C14:0) [cytosol]. 2-Acyl-sn-glycero-3-phosphoethanolamine (n-C14:0) transporter via facilitated diffusion (periplasm), no gene assigned.
- 2-Acyl-sn-glycero-3-phosphoethanolamine (n-C14:1) [periplasm] -> 2-Acyl-sn-glycero-3-phosphoethanolamine (n-C14:1) [cytosol]. 2-Acyl-sn-glycero-3-phosphoethanolamine (n-C14:1) transporter via facilitated diffusion (periplasm), no gene assigned.
- 2-Acyl-sn-glycero-3-phosphoethanolamine (n-C16:1) [periplasm] -> 2-Acyl-sn-glycero-3-phosphoethanolamine (n-C16:1) [cytosol]. 2-Acyl-sn-glycero-3-phosphoethanolamine (n-C16:1) transporter via facilitated diffusion (periplasm), no gene assigned.
- 2-Acyl-sn-glycero-3-phosphoethanolamine (n-C18:1) [periplasm] -> 2-Acyl-sn-glycero-3-phosphoethanolamine (n-C18:1) [cytosol]. 2-Acyl-sn-glycero-3-phosphoethanolamine (n-C18:1) transporter via facilitated diffusion (periplasm), no gene assigned.
- 2-Acyl-sn-glycero-3-phosphoglycerol (n-C14:0) [periplasm] -> 2-Acyl-sn-glycero-3-phosphoglycerol (n-C14:0) [cytosol]. 2-Acyl-sn-glycero-3-phosphoglycerol (n-C14:0) transporter via facilitated diffusion (periplasm), no gene assigned.
- 2-Acyl-sn-glycero-3-phosphoglycerol (n-C14:1) [periplasm] -> 2-Acyl-sn-glycero-3-phosphoglycerol (n-C14:1) [cytosol]. 2-Acyl-sn-glycero-3-phosphoglycerol (n-C14:1) transporter via facilitated diffusion (periplasm), no gene assigned.
- Phosphate [cytosol] + D-Glycerate 2-phosphate [periplasm] -> D-Glycerate 2-phosphate [cytosol] + Phosphate [periplasm]. D Glycerate 2 phosphate phosphate antiporter periplasm, no gene assigned.
- H+ [periplasm] + 3-Oxoadipate [periplasm] <-> H+ [cytosol] + 3-Oxoadipate [cytosol]. 3OXOADPt LPAREN pp RPAREN, no gene assigned.
- Phosphate [cytosol] + 3-Phospho-D-glycerate [periplasm] -> 3-Phospho-D-glycerate [cytosol] + Phosphate [periplasm]. 3 Phospho D glycerate phosphate antiporter periplasm, no gene assigned.
- H+ [periplasm] + 4-Hydroxyphenylacetate [periplasm] -> H+ [cytosol] + 4-Hydroxyphenylacetate [cytosol]. 4 hydroxyphenylacetate transport in via proton symport periplasm, encoded by WP_083995684.1.
- H+ [periplasm] + 4-Hydroxy-L-threonine [periplasm] <-> 4-Hydroxy-L-threonine [cytosol] + H+ [cytosol]. 4-hydroxy-L-threonine transport, no gene assigned.
- Cis-Aconitate [periplasm] -> Cis-Aconitate [cytosol]. Cisaconitate transport periplasm, no gene assigned.
- Arsenite [cytosol] + ATP [cytosol] + H2O [cytosol] -> ADP [cytosol] + H+ [cytosol] + Phosphate [cytosol] + Arsenite [periplasm]. Arsenite efflux via ATP hydrolysis (periplasm) (EC 3.6.3.16), encoded by WP_065971301.1.
- H+ [periplasm] + Arsenate [periplasm] <-> Arsenate [cytosol] + H+ [cytosol]. Arsenate reversible transport via symport (periplasm), no gene assigned.
- H+ [periplasm] + Benzoate [periplasm] -> H+ [cytosol] + Benzoate [cytosol]. Benzoate transport in via proton symport (periplasm), encoded by WP_065969121.1.
- ATP [cytosol] + H2O [cytosol] + Calcium [periplasm] -> ADP [cytosol] + Calcium [cytosol] + H+ [cytosol] + Phosphate [cytosol]. Calcium transport via ABC system (periplasm) (EC 3.6.3.8), encoded by WP_065971476.1.
- CO2 [periplasm] <-> CO2 [cytosol]. CO2 transporter via diffusion (periplasm), spontaneous (no gene).
- D-Alanine [periplasm] + H+ [periplasm] -> D-Alanine [cytosol] + H+ [cytosol]. D-alanine transport in via proton symport (periplasm), no gene assigned.
- H+ [periplasm] + D Arabinose [periplasm] -> H+ [cytosol] + D Arabinose [cytosol]. D-arabinose transport via proton symport (periplasm), encoded by WP_065968720.1.
- H+ [periplasm] + Deoxyribose [periplasm] <-> H+ [cytosol] + Deoxyribose [cytosol]. Deoxy D ribose transport via proton symport periplasm, no gene assigned.
- H+ [periplasm] + 1-deoxy-D-xylulose [periplasm] -> 1-deoxy-D-xylulose [cytosol] + H+ [cytosol]. 1-deoxy-d-xyluose transport, no gene assigned.
- Ethanol [periplasm] <-> Ethanol [cytosol]. Ethanol reversible transport via diffusion (periplasm), spontaneous (no gene).
- ATP [cytosol] + CoA [cytosol] + H+ [periplasm] + Isobutyrate [periplasm] -> AMP [cytosol] + H+ [cytosol] + Diphosphate [cytosol] + Isobutyryl-CoA [cytosol]. Fatty-acid--CoA ligase (isobutanoate transport via vectoral Co-A coupling), encoded by WP_083995941.1.
- ATP [cytosol] + CoA [cytosol] + Butyrate (n-C4:0) [periplasm] + H+ [periplasm] -> AMP [cytosol] + Butanoyl-CoA [cytosol] + H+ [cytosol] + Diphosphate [cytosol]. Fatty-acid--CoA ligase (butanoate transport via vectoral Co-A coupling), encoded by WP_083995941.1.
- ATP [cytosol] + CoA [cytosol] + H+ [periplasm] + 3-Methylbutanoic acid [periplasm] -> AMP [cytosol] + H+ [cytosol] + Diphosphate [cytosol] + Isovaleryl-CoA [cytosol]. Fatty-acid--CoA ligase (isovalerate transport via vectoral Co-A coupling), encoded by WP_083995941.1.
- GTP [cytosol] + H2O [cytosol] + Fe2+ [periplasm] -> Fe2+ [cytosol] + GDP [cytosol] + H+ [cytosol] + Phosphate [cytosol]. Iron (II) transport via ABC system (GTP) (periplasm), encoded by WP_065969249.1.
- GTP [cytosol] + H2O [cytosol] + Fe3+ [periplasm] -> Fe3+ [cytosol] + GDP [cytosol] + H+ [cytosol] + Phosphate [cytosol]. Iron (III) transport via ABC system (GTP) (periplasm), encoded by WP_065969249.1.
- Formamide [cytosol] <-> Formamide [periplasm]. Formamide transport, no gene assigned.
- Phosphate [cytosol] + Glycerol 3-phosphate [periplasm] -> Glycerol 3-phosphate [cytosol] + Phosphate [periplasm]. Glycerol-3-phosphate : phosphate antiporter (periplasm), no gene assigned.
- Glycerol [cytosol] <-> Glycerol [periplasm]. Glycerol transport via channel (periplasm), spontaneous (no gene).
- Guanine [periplasm] <-> Guanine [cytosol]. Guanine transport via diffusion (periplasm), no gene assigned.
- H2O [periplasm] <-> H2O [cytosol]. H2O transport via diffusion (periplasm), spontaneous (no gene).
- H2 [periplasm] <-> H2 [cytosol]. Hydrogen transport diffusion (periplasm), spontaneous (no gene).
- H+ [periplasm] + Isocitrate [periplasm] <-> H+ [cytosol] + Isocitrate [cytosol]. ICITt kt, no gene assigned.
- ATP [cytosol] + H2O [cytosol] + KDO(2)-lipid IV(A) [cytosol] -> ADP [cytosol] + H+ [cytosol] + Phosphate [cytosol] + KDO(2)-lipid IV(A) [periplasm]. KDO(2)-lipid IV A transport via ABC system (periplasm), encoded by WP_065970349.1 or WP_065970401.1.
- Methanol [periplasm] <-> Methanol [cytosol]. Methanol reversible transport via diffusion (periplasm), spontaneous (no gene).
- 2 H+ [periplasm] + Oxaloacetate [periplasm] -> 2 H+ [cytosol] + Oxaloacetate [cytosol]. Oxaloacetate transport via proton symport 2 H  periplasm, no gene assigned.
- ATP [cytosol] + H2O [cytosol] + 1,2-didodecanoyl-sn-glycerol 3-phosphate [cytosol] -> ADP [cytosol] + H+ [cytosol] + Phosphate [cytosol] + 1,2-didodecanoyl-sn-glycerol 3-phosphate [periplasm]. Phosphatidate transport via ABC system (n-C12:0, periplasm), encoded by WP_065970349.1 or WP_065970401.1.
- ATP [cytosol] + H2O [cytosol] + 1,2-ditetradecanoyl-sn-glycerol 3-phosphate [cytosol] -> ADP [cytosol] + H+ [cytosol] + Phosphate [cytosol] + 1,2-ditetradecanoyl-sn-glycerol 3-phosphate [periplasm]. Phosphatidate transport via ABC system (n-C14:0, periplasm), encoded by WP_065970349.1 or WP_065970401.1.
- ATP [cytosol] + H2O [cytosol] + 1,2-ditetradec-7-enoyl-sn-glycerol 3-phosphate [cytosol] -> ADP [cytosol] + H+ [cytosol] + Phosphate [cytosol] + 1,2-ditetradec-7-enoyl-sn-glycerol 3-phosphate [periplasm]. Phosphatidate transport via ABC system (n-C14:1, periplasm), encoded by WP_065970349.1 or WP_065970401.1.
- ATP [cytosol] + H2O [cytosol] + 1,2-dihexadecanoyl-sn-glycerol 3-phosphate [cytosol] -> ADP [cytosol] + H+ [cytosol] + Phosphate [cytosol] + 1,2-dihexadecanoyl-sn-glycerol 3-phosphate [periplasm]. Phosphatidate transport via ABC system (n-C16:0, periplasm), encoded by WP_065970349.1 or WP_065970401.1.
- ATP [cytosol] + H2O [cytosol] + 1,2-dihexadec-9-enoyl-sn-glycerol 3-phosphate [cytosol] -> ADP [cytosol] + H+ [cytosol] + Phosphate [cytosol] + 1,2-dihexadec-9-enoyl-sn-glycerol 3-phosphate [periplasm]. Phosphatidate transport via ABC system (n-C16:1, periplasm), encoded by WP_065970349.1 or WP_065970401.1.
- ATP [cytosol] + H2O [cytosol] + 1,2-dioctadecanoyl-sn-glycerol 3-phosphate [cytosol] -> ADP [cytosol] + H+ [cytosol] + Phosphate [cytosol] + 1,2-dioctadecanoyl-sn-glycerol 3-phosphate [periplasm]. Phosphatidate transport via ABC system (n-C18:0, periplasm), encoded by WP_065970349.1 or WP_065970401.1.
- ATP [cytosol] + H2O [cytosol] + 1,2-dioctadec-11-enoyl-sn-glycerol 3-phosphate [cytosol] -> ADP [cytosol] + H+ [cytosol] + Phosphate [cytosol] + 1,2-dioctadec-11-enoyl-sn-glycerol 3-phosphate [periplasm]. Phosphatidate transport via ABC system (n-C18:1, periplasm), encoded by WP_065970349.1 or WP_065970401.1.
- Sodium [periplasm] + Phenylacetic acid [periplasm] <-> Sodium [cytosol] + Phenylacetic acid [cytosol]. Phenylacetic acid transport via sodium symport MSF, no gene assigned.
- ATP [cytosol] + H2O [cytosol] + Phosphatidylethanolamine (didodecanoyl, n-C12:0) [cytosol] -> ADP [cytosol] + H+ [cytosol] + Phosphate [cytosol] + Phosphatidylethanolamine (didodecanoyl, n-C12:0) [periplasm]. Phosphatidylethanolamine transport via ABC system (n-C12:0, periplasm), encoded by WP_065970349.1 or WP_065970401.1.
- ATP [cytosol] + H2O [cytosol] + Phosphatidylethanolamine (ditetradecanoyl, n-C14:0) [cytosol] -> ADP [cytosol] + H+ [cytosol] + Phosphate [cytosol] + Phosphatidylethanolamine (ditetradecanoyl, n-C14:0) [periplasm]. Phosphatidylethanolamine transport via ABC system (n-C14:0, periplasm), encoded by WP_065970349.1 or WP_065970401.1.
- ATP [cytosol] + H2O [cytosol] + Phosphatidylethanolamine (ditetradec-7-enoyl, n-C14:1) [cytosol] -> ADP [cytosol] + H+ [cytosol] + Phosphate [cytosol] + Phosphatidylethanolamine (ditetradec-7-enoyl, n-C14:1) [periplasm]. Phosphatidylethanolamine transport via ABC system (n-C14:1, periplasm), encoded by WP_065970349.1 or WP_065970401.1.
- ATP [cytosol] + H2O [cytosol] + Phosphatidylethanolamine (dihexadecanoyl, n-C16:0) [cytosol] -> ADP [cytosol] + H+ [cytosol] + Phosphate [cytosol] + Phosphatidylethanolamine (dihexadecanoyl, n-C16:0) [periplasm]. Phosphatidylethanolamine transport via ABC system (n-C16:0, periplasm), encoded by WP_065970349.1 or WP_065970401.1.
- ATP [cytosol] + H2O [cytosol] + Phosphatidylethanolamine (dihexadec-9enoyl, n-C16:1) [cytosol] -> ADP [cytosol] + H+ [cytosol] + Phosphate [cytosol] + Phosphatidylethanolamine (dihexadec-9enoyl, n-C16:1) [periplasm]. Phosphatidylethanolamine transport via ABC system (n-C16:1, periplasm), encoded by WP_065970349.1 or WP_065970401.1.
- ATP [cytosol] + H2O [cytosol] + Phosphatidylethanolamine (dioctadecanoyl, n-C18:0) [cytosol] -> ADP [cytosol] + H+ [cytosol] + Phosphate [cytosol] + Phosphatidylethanolamine (dioctadecanoyl, n-C18:0) [periplasm]. Phosphatidylethanolamine transport via ABC system (n-C18:0, periplasm), encoded by WP_065970349.1 or WP_065970401.1.
- ATP [cytosol] + H2O [cytosol] + Phosphatidylethanolamine (dioctadec-11-enoyl, n-C18:1) [cytosol] -> ADP [cytosol] + H+ [cytosol] + Phosphate [cytosol] + Phosphatidylethanolamine (dioctadec-11-enoyl, n-C18:1) [periplasm]. Phosphatidylethanolamine transport via ABC system (n-C18:1, periplasm), encoded by WP_065970349.1 or WP_065970401.1.
- ATP [cytosol] + H2O [cytosol] + Phosphatidylglycerol (didodecanoyl, n-C12:0) [cytosol] -> ADP [cytosol] + H+ [cytosol] + Phosphate [cytosol] + Phosphatidylglycerol (didodecanoyl, n-C12:0) [periplasm]. Phosphatidylglycerol transport via ABC system (n-C12:0, periplasm), encoded by WP_065970349.1 or WP_065970401.1.
- ATP [cytosol] + H2O [cytosol] + Phosphatidylglycerol (ditetradecanoyl, n-C14:0) [cytosol] -> ADP [cytosol] + H+ [cytosol] + Phosphate [cytosol] + Phosphatidylglycerol (ditetradecanoyl, n-C14:0) [periplasm]. Phosphatidylglycerol transport via ABC system (n-C14:0, periplasm), encoded by WP_065970349.1 or WP_065970401.1.
- ATP [cytosol] + H2O [cytosol] + Phosphatidylglycerol (ditetradec-7-enoyl, n-C14:1) [cytosol] -> ADP [cytosol] + H+ [cytosol] + Phosphate [cytosol] + Phosphatidylglycerol (ditetradec-7-enoyl, n-C14:1) [periplasm]. Phosphatidylglycerol transport via ABC system (n-C14:1, periplasm), encoded by WP_065970349.1 or WP_065970401.1.
- ATP [cytosol] + H2O [cytosol] + Phosphatidylglycerol (dihexadecanoyl, n-C16:0) [cytosol] -> ADP [cytosol] + H+ [cytosol] + Phosphate [cytosol] + Phosphatidylglycerol (dihexadecanoyl, n-C16:0) [periplasm]. Phosphatidylglycerol transport via ABC system (n-C16:0, periplasm), encoded by WP_065970349.1 or WP_065970401.1.
- ATP [cytosol] + H2O [cytosol] + Phosphatidylglycerol (dihexadec-9-enoyl, n-C16:1) [cytosol] -> ADP [cytosol] + H+ [cytosol] + Phosphate [cytosol] + Phosphatidylglycerol (dihexadec-9-enoyl, n-C16:1) [periplasm]. Phosphatidylglycerol transport via ABC system (n-C16:1, periplasm), encoded by WP_065970349.1 or WP_065970401.1.
- ATP [cytosol] + H2O [cytosol] + Phosphatidylglycerol (dioctadecanoyl, n-C18:0) [cytosol] -> ADP [cytosol] + H+ [cytosol] + Phosphate [cytosol] + Phosphatidylglycerol (dioctadecanoyl, n-C18:0) [periplasm]. Phosphatidylglycerol transport via ABC system (n-C18:0, periplasm), encoded by WP_065970349.1 or WP_065970401.1.
- ATP [cytosol] + H2O [cytosol] + Phosphatidylglycerol (dioctadec-11-enoyl, n-C18:1) [cytosol] -> ADP [cytosol] + H+ [cytosol] + Phosphate [cytosol] + Phosphatidylglycerol (dioctadec-11-enoyl, n-C18:1) [periplasm]. Phosphatidylglycerol transport via ABC system (n-C18:1, periplasm), encoded by WP_065970349.1 or WP_065970401.1.
- ATP [cytosol] + H2O [cytosol] + Phosphatidylglycerophosphate (didodecanoyl, n-C12:0) [cytosol] -> ADP [cytosol] + H+ [cytosol] + Phosphate [cytosol] + Phosphatidylglycerophosphate (didodecanoyl, n-C12:0) [periplasm]. Phosphatidylglycerophosphate transport via ABC system (n-C12:0, periplasm), encoded by WP_065970349.1 or WP_065970401.1.
- ATP [cytosol] + H2O [cytosol] + Phosphatidylglycerophosphate (ditetradecanoyl, n-C14:0) [cytosol] -> ADP [cytosol] + H+ [cytosol] + Phosphate [cytosol] + Phosphatidylglycerophosphate (ditetradecanoyl, n-C14:0) [periplasm]. Phosphatidylglycerophosphate transport via ABC system (n-C14:0, periplasm), encoded by WP_065970349.1 or WP_065970401.1.
- ATP [cytosol] + H2O [cytosol] + Phosphatidylglycerophosphate (ditetradec-7-enoyl, n-C14:1) [cytosol] -> ADP [cytosol] + H+ [cytosol] + Phosphate [cytosol] + Phosphatidylglycerophosphate (ditetradec-7-enoyl, n-C14:1) [periplasm]. Phosphatidylglycerophosphate transport via ABC system (n-C14:1, periplasm), encoded by WP_065970349.1 or WP_065970401.1.
- ATP [cytosol] + H2O [cytosol] + Phosphatidylglycerophosphate (dihexadecanoyl, n-C16:0) [cytosol] -> ADP [cytosol] + H+ [cytosol] + Phosphate [cytosol] + Phosphatidylglycerophosphate (dihexadecanoyl, n-C16:0) [periplasm]. Phosphatidylglycerophosphate transport via ABC system (n-C16:0, periplasm), encoded by WP_065970349.1 or WP_065970401.1.
- ATP [cytosol] + H2O [cytosol] + Phosphatidylglycerophosphate (dihexadec-9-enoyl, n-C16:1) [cytosol] -> ADP [cytosol] + H+ [cytosol] + Phosphate [cytosol] + Phosphatidylglycerophosphate (dihexadec-9-enoyl, n-C16:1) [periplasm]. Phosphatidylglycerophosphate transport via ABC system (n-C16:1, periplasm), encoded by WP_065970349.1 or WP_065970401.1.
- ATP [cytosol] + H2O [cytosol] + Phosphatidylglycerophosphate (dioctadecanoyl, n-C18:0) [cytosol] -> ADP [cytosol] + H+ [cytosol] + Phosphate [cytosol] + Phosphatidylglycerophosphate (dioctadecanoyl, n-C18:0) [periplasm]. Phosphatidylglycerophosphate transport via ABC system (n-C18:0, periplasm), encoded by WP_065970349.1 or WP_065970401.1.
- ATP [cytosol] + H2O [cytosol] + Phosphatidylglycerophosphate (dioctadec-11-enoyl, n-C18:1) [cytosol] -> ADP [cytosol] + H+ [cytosol] + Phosphate [cytosol] + Phosphatidylglycerophosphate (dioctadec-11-enoyl, n-C18:1) [periplasm]. Phosphatidylglycerophosphate transport via ABC system (n-C18:1, periplasm), encoded by WP_065970349.1 or WP_065970401.1.
- H2O [cytosol] + Diphosphate [cytosol] -> 2 Phosphate [cytosol] + H+ [periplasm]. Inorganic diphosphatase (one proton translocation) (periplasm) (EC 3.6.1.1), encoded by WP_065971901.1.
- Sodium [periplasm] + Propionate (n-C3:0) [periplasm] -> Sodium [cytosol] + Propionate (n-C3:0) [cytosol]. Na+/Propionate symporter (periplasm), no gene assigned.
- ATP [cytosol] + H2O [cytosol] + L-Prolinylglycine [periplasm] -> ADP [cytosol] + H+ [cytosol] + Phosphate [cytosol] + L-Prolinylglycine [cytosol]. L-Prolinylglycine (Pro-Gly) transport via ABC system (periplasm), no gene assigned.
- H+ [periplasm] + Putrescine [periplasm] -> H+ [cytosol] + Putrescine [cytosol]. Putrescine transport in via proton symport, encoded by WP_065971286.1.
- ATP [cytosol] + H2O [cytosol] + Salmochelin-S4 [cytosol] -> ADP [cytosol] + H+ [cytosol] + Phosphate [cytosol] + Salmochelin-S4 [periplasm]. Salmochelin S4 transport via ABC system periplasm, encoded by WP_065971876.1.
- D-tartrate [periplasm] <-> D-tartrate [cytosol]. D Tartrate facilitated transport periplasm, no gene assigned.
- H+ [periplasm] + L-Tyrosine [periplasm] <-> H+ [cytosol] + L-Tyrosine [cytosol]. L-tyrosine reversible transport via proton symport (periplasm), encoded by WP_083996356.1.
- H+ [periplasm] + 4-Hydroxybenzoate [periplasm] <-> 4-Hydroxybenzoate [cytosol] + H+ [cytosol]. UHBZ1t LPAREN pp RPAREN, no gene assigned.
- H+ [cytosol] + Indole [cytosol] -> H+ [periplasm] + Indole [periplasm]. Indole transport via proton symport, irreversible (periplasm), encoded by WP_065971421.1 or (WP_065971397.1 and WP_065971421.1) or (WP_065971397.1 and WP_065971421.1 and WP_083995871.1).
- H+ [periplasm] + Indole [periplasm] <-> H+ [cytosol] + Indole [cytosol]. Indole transport via proton symport, reversible (periplasm), no gene assigned.